AGORA2 Odoribacter splanchnicus ERR2230125: Vitamin B12 metabolism
Organism: Odoribacter splanchnicus ERR2230125
21 reactions and 11 genes.
Reactions are grouped by the subsystem they have in other AGORA2 strains.

1. Cobinamide adenyltransferase (CBIAT), EC 2.5.1.17
   ATP + Cobinamide + proton <-> Adenosyl cobinamide + triphosphate(5-)  (cytoplasm)
   Genes: ERR2230125.contigs.RAST.CDS.1476

2. Adenosyl cobinamide kinase (ADOCBIK), EC 2.7.1.156
   Adenosyl cobinamide + ATP -> Adenosyl cobinamide phosphate + ADP + proton  (cytoplasm)
   Genes: ERR2230125.contigs.RAST.CDS.3710

3. Adenosyl cobinamide phosphate guanyltransferase (ACBIPGT), EC 2.7.1.156
   Adenosyl cobinamide phosphate + GTP + proton -> Adenosine-GDP-cobinamide + Diphosphate  (cytoplasm)
   Genes: ERR2230125.contigs.RAST.CDS.3710

4. Adenosylcobalamin 5-phosphate synthase (ADOCBLS), EC 3.1.3.73
   Adenosine-GDP-cobinamide + N1-(alpha-D-ribosyl)-5,6-dimethylbenzimidazole -> Adenosylcobalamin + GMP + proton  (cytoplasm)
   Genes: ERR2230125.contigs.RAST.CDS.3712

5. Adenosyl cobinamide kinase (GTP) (ADOCBIK2), EC 2.7.1.156
   Adenosyl cobinamide + GTP -> Adenosyl cobinamide phosphate + GDP + proton  (cytoplasm)
   Genes: ERR2230125.contigs.RAST.CDS.3710

6. precorrin-8X methylmutase (CPC8MM), EC 5.4.1.2
   cobalt-precorrin 8 <-> Cobyrinate  (cytoplasm)
   Genes: ERR2230125.contigs.RAST.CDS.1087

7. Oxygen Independent coproporphyrinogen-III oxidase (CPPPGO2), EC 1.3.99.22
   2 S-Adenosyl-L-methionine + Coproporphyrinogen III -> 2 Carbon dioxide + 2 5-Deoxyadenosine + 2 L-methionine + Protoporphyrinogen IX  (cytoplasm)

8. cob(I)yrinic acid a,c-diamide adenosyltransferase (CYRDAAT), EC 2.5.1.17
   ATP + Cob(I)yrinate a,c diamide + proton -> Adenosyl cobyrinate diamide + triphosphate(5-)  (cytoplasm)
   Genes: ERR2230125.contigs.RAST.CDS.1476

9. adenosylcobyric acid synthase (glutamine-hydrolysing) (ADCYRS), EC 6.3.5.10
   Adenosyl cobyrinate diamide + 4 ATP + 4 L-glutamine + 4 Water -> adenosyl-cobyric acid + 4 ADP + 4 L-glutamate + 4 proton + 4 hydrogenphosphate  (cytoplasm)
   Genes: ERR2230125.contigs.RAST.CDS.1592

10. adenosylcobinamide-phosphate synthase (ADCPS1), EC 6.3.1.10
   adenosyl-cobyric acid + 1-Aminopropan-2-ol + ATP -> Adenosyl cobinamide + ADP + proton + hydrogenphosphate  (cytoplasm)
   Genes: ERR2230125.contigs.RAST.CDS.1594

11. adenosylcobinamide-phosphate synthase (ADCPS2), EC 6.3.1.10
   adenosyl-cobyric acid + D-1-Aminopropan-2-ol O-phosphate + ATP -> Adenosyl cobinamide phosphate + ADP + proton + hydrogenphosphate  (cytoplasm)
   Genes: ERR2230125.contigs.RAST.CDS.1594

12. precorrin-3B C17-methyltransferase (PC17M), EC 2.1.1.131
   S-Adenosyl-L-methionine + Precorrin 3B -> S-Adenosyl-L-homocysteine + 3 proton + Precorrin 4  (cytoplasm)
   Genes: ERR2230125.contigs.RAST.CDS.1087

13. precorrin-4 C11-methyltransferase (PC11M), EC 2.1.1.133
   S-Adenosyl-L-methionine + Precorrin 4 -> S-Adenosyl-L-homocysteine + proton + Precorrin 5  (cytoplasm)
   Genes: ERR2230125.contigs.RAST.CDS.1092

14. precorrin-2 C20-methyltransferase (PC20M), EC 2.1.1.130
   S-Adenosyl-L-methionine + dihydrosirohydrochlorin -> S-Adenosyl-L-homocysteine + proton + Precorrin 3 A  (cytoplasm)
   Genes: ERR2230125.contigs.RAST.CDS.1108

15. precorrin-8X methylmutase (PC8XM), EC 5.4.1.2
   proton + Precorrin 8 -> Hydrogenobyrinate  (cytoplasm)
   Genes: ERR2230125.contigs.RAST.CDS.1087

16. alpha-ribazole 5-phosphate phosphatase (RZ5PP), EC 3.1.3.-
   N1-(5-Phospho-alpha-D-ribosyl)-5,6-dimethylbenzimidazole + Water -> hydrogenphosphate + N1-(alpha-D-ribosyl)-5,6-dimethylbenzimidazole  (cytoplasm)
   Genes: ERR2230125.contigs.RAST.CDS.3713

17. sirohydrochlorin cobaltochelatase, irreversible (SHCHCC2), EC 4.99.1.3
   Co2+ + sirohydrochlorin -> cobalt-precorrin 2 + proton  (cytoplasm)
   Genes: ERR2230125.contigs.RAST.CDS.1083

18. precorrin-2 C20-methyltransferase (CPC2MT), EC 2.1.1.130
   S-Adenosyl-L-methionine + cobalt-precorrin 2 -> S-Adenosyl-L-homocysteine + cobalt-precorrin 3 + proton  (cytoplasm)
   Genes: ERR2230125.contigs.RAST.CDS.1108

19. precorrin-3B C17-methyltransferase (CPC3MT), EC 2.1.1.131
   S-Adenosyl-L-methionine + cobalt-precorrin 3 -> S-Adenosyl-L-homocysteine + cobalt-precorrin 4  (cytoplasm)
   Genes: ERR2230125.contigs.RAST.CDS.1087

20. precorrin-4 C11-methyltransferase (CPC4MT), EC 2.1.1.133
   S-Adenosyl-L-methionine + cobalt-precorrin 4 -> S-Adenosyl-L-homocysteine + cobalt-precorrin 5 + proton  (cytoplasm)
   Genes: ERR2230125.contigs.RAST.CDS.1092

21. threonine-phosphate decarboxylase (THRPD), EC 4.1.1.81
   proton + L-Threonine O-3-phosphate -> D-1-Aminopropan-2-ol O-phosphate + Carbon dioxide  (cytoplasm)
   Genes: ERR2230125.contigs.RAST.CDS.1593